# Cytoskeleton organisation > microtubular network > alpha-beta-Tubulin heterodimer

Organism: Asparagus officinalis
Source: MapMan bin assignment (PLAZA 5.0)

Cytoskeleton organisation > microtubular network > alpha-beta-Tubulin heterodimer > component alpha-Tubulin (4):
- evm.TU.AsparagusV1_06.1026.V1.1
- evm.TU.AsparagusV1_03.727.V1.1
- evm.TU.AsparagusV1_07.3752.V1.1
- evm.TU.AsparagusV1_08.871.V1.1

Identifier: 20.1.1
Parent bin: Cytoskeleton organisation > microtubular network
Child terms with annotated genes: Cytoskeleton organisation > microtubular network > alpha-beta-Tubulin heterodimer > component alpha-Tubulin (4)
